Organism: Arabidopsis thaliana
Source: MapMan bin assignment (MapMan store resource 532)

Genes assigned to this bin (1):
- AT3G18190 (TCP-1/cpn60 chaperonin family protein)

MapMan bin: Cytoskeleton organisation > actin and tubulin folding > CCT chaperonin folding complex > subunit delta (CCT4)
Identifier: 20.3.1.4
Parent bin: Cytoskeleton organisation > actin and tubulin folding > CCT chaperonin folding complex
